One subsystem of EMBL GEMs Allokutzneria albata DSM 44149, a genome-scale metabolic model of Allokutzneria albata DSM 44149: 3 reactions and 3 genes.
The model file names no subsystems; reactions are grouped by the subsystem or pathway that their identifiers have in BiGG, VMH, KEGG or MetaCyc, so a group may be only a fragment of its pathway.

- Betaine aldehyde + H2O + NAD+ → Glycine betaine + 2 H+ + NADH in the cytosol. Betaine-aldehyde dehydrogenase (EC 1.2.1.8), encoded by WP_030432593.1.
- Hydrogen sulfide + L-Serine → L-Cysteine + H2O in the cytosol. L-cysteine (EC 4.2.1.22), encoded by WP_030431812.1.
- Glycine + H+ + Lipoylprotein → CO2 + S Aminomethyldihydrolipoylprotein in the cytosol. Glycine-cleavage complex (EC 1.4.4.2), encoded by WP_030429531.1.

Genes: WP_030432593.1, WP_030431812.1, WP_030429531.1

Subsystem: Glycine, serine and threonine metabolism